Organism: Mus musculus (translated from human by orthology)

Regulation collected from pathway and interaction resources:
1. Rfx4 (Transcription factor RFX4) induces transcription of [this gene product] [ExTRI, SIGNOR; PMID 19887680]
2. Binding partners, no direction known: Lhx3 [HPRD, Lit-BM-17, SPIKE; PMID 10788441]; Lhx4 [HPRD, SPIKE; PMID 10788441]

Target: Ift172
Identifier: Q6VH22
Protein name: Intraflagellar transport protein 172 homolog